Organism: Natronorubrum texcoconense. Proteins placed by automatic annotation (unreviewed entries).

Sub-pathway: AMP from ADP
Step 1 of 1: adenylate kinase (EC 2.7.4.3). Genes: adk (SAMN04515672_1345, A0A1G8VHL7)
  AMP + ATP = 2 ADP [RHEA:12973]

Pathway: AMP biosynthesis via salvage pathway (purine metabolism) in Natronorubrum texcoconense.
